Pathway: Ribosome - Qipengyuania gelatinilytica
KEGG pathway qge03010
Organism: Qipengyuania gelatinilytica (Prokaryotes > Bacteria > Alphaproteobacteria > Qipengyuania)
Genes are placed on KEGG's reference pathway by orthology. The organism may not use every step.
Class: Genetic Information Processing > Translation

[Genes]
* rpsA (K3136_00310): 30S ribosomal protein S1 [K02945]
* rpsB (K3136_03485): 30S ribosomal protein S2 [K02967]
* rpsC (K3136_02650): 30S ribosomal protein S3 [K02982]
* rpsD (K3136_00215): 30S ribosomal protein S4 [K02986]
* rpsE (K3136_02595): 30S ribosomal protein S5 [K02988]
* rpsF (K3136_00460): 30S ribosomal protein S6 [K02990]
* rpsG (K3136_02700): 30S ribosomal protein S7 [K02992]
* rpsH (K3136_02610): 30S ribosomal protein S8 [K02994]
* rpsI (K3136_08455): 30S ribosomal protein S9 [K02996]
* rpsJ (K3136_02685): 30S ribosomal protein S10 [K02946]
* rpsK (K3136_02555): 30S ribosomal protein S11 [K02948]
* rpsL (K3136_02705): 30S ribosomal protein S12 [K02950]
* rpsM (K3136_02560): 30S ribosomal protein S13 [K02952]
* rpsN (K3136_02615): 30S ribosomal protein S14 [K02954]
* rpsO (K3136_05045): 30S ribosomal protein S15 [K02956]
* rpsP (K3136_00350): 30S ribosomal protein S16 [K02959]
* rpsQ (K3136_02635): 30S ribosomal protein S17 [K02961]
* rpsR (K3136_00455): 30S ribosomal protein S18 [K02963]
* rpsS (K3136_02660): 30S ribosomal protein S19 [K02965]
* rpsT (K3136_06350): 30S ribosomal protein S20 [K02968]
* rpsU (K3136_11810): 30S ribosomal protein S21 [K02970]
* rplA (K3136_11195): 50S ribosomal protein L1 [K02863]
* rplB (K3136_02665): 50S ribosomal protein L2 [K02886]
* rplC (K3136_02680): 50S ribosomal protein L3 [K02906]
* rplD (K3136_02675): 50S ribosomal protein L4 [K02926]
* rplE (K3136_02620): 50S ribosomal protein L5 [K02931]
* rplF (K3136_02605): 50S ribosomal protein L6 [K02933]
* rplL (K3136_09995): 50S ribosomal protein L7/L12 [K02935]
* rplI (K3136_00450): 50S ribosomal protein L9 [K02939]
* rplJ (K3136_10000): 50S ribosomal protein L10 [K02864]
* rplK (K3136_11190): 50S ribosomal protein L11 [K02867]
* rplM (K3136_08450): 50S ribosomal protein L13 [K02871]
* rplN (K3136_02630): 50S ribosomal protein L14 [K02874]
* rplO (K3136_02585): 50S ribosomal protein L15 [K02876]
* rplP (K3136_02645): 50S ribosomal protein L16 [K02878]
* rplQ (K3136_02545): 50S ribosomal protein L17 [K02879]
* rplR (K3136_02600): 50S ribosomal protein L18 [K02881]
* rplS (K3136_00380): 50S ribosomal protein L19 [K02884]
* rplT (K3136_09280): 50S ribosomal protein L20 [K02887]
* rplU (K3136_04020): 50S ribosomal protein L21 [K02888]
* rplV (K3136_02655): 50S ribosomal protein L22 [K02890]
* K3136_02670: 50S ribosomal protein L23 [K02892]
* rplX (K3136_02625): 50S ribosomal protein L24 [K02895]
* K3136_01790: 50S ribosomal protein L25/general stress protein Ctc [K02897]
* rpmA (K3136_04015): 50S ribosomal protein L27 [K02899]
* rpmB (K3136_08265): 50S ribosomal protein L28 [K02902]
* rpmC (K3136_02640): 50S ribosomal protein L29 [K02904]
* rpmD (K3136_02590): 50S ribosomal protein L30 [K02907]
* rpmE (K3136_03420): 50S ribosomal protein L31 [K02909]
* rpmF (K3136_12960): 50S ribosomal protein L32 [K02911]
* rpmG (K3136_07025): 50S ribosomal protein L33 [K02913]
* rpmH (K3136_06450): 50S ribosomal protein L34 [K02914]
* rpmI (K3136_09275): 50S ribosomal protein L35 [K02916]
* ykgO (K3136_06490): type B 50S ribosomal protein L36 [K02919]
